Pathway: polyamine metabolic pathway
Species: Heterocephalus glaber
Database: Rat Genome Database Pathway Ontology annotations
Description: Polyamines play important roles in cell growth, proliferation and survival. They can be derived from diet as well as via cellular- and intestinal flora-mediated biosynthesis.
Identifier: PW:0000214
Parent terms: is a biogenic amines and polyamines metabolic pathway; part of S-adenosylmethionine homeostasis pathway
Child terms with annotated genes: spermine metabolic pathway (7); putrescine metabolic pathway (2); spermidine metabolic pathway (7)
Evidence codes: ISO sequence orthology

Genes annotated directly (11):
- Srm (spermidine synthase): ISO PMID:13678416
- Smox (spermine oxidase): ISO PMID:13678416; ISO PMID:15541750
- Azin1 (antizyme inhibitor 1): ISO PMID:21849468
- Odc1 (ornithine decarboxylase 1): ISO PMID:10430362; ISO PMID:13678416
- Sms (spermine synthase): ISO PMID:13678416
- Sat1 (spermidine/spermine N1-acetyltransferase 1): ISO PMID:13678416
- Paox (polyamine oxidase): ISO PMID:13678416; ISO PMID:15541750
- Oaz3 (ornithine decarboxylase antizyme 3): ISO PMID:21849468
- Amd1 (adenosylmethionine decarboxylase 1): ISO PMID:10430362; ISO PMID:13678416
- Oaz2 (ornithine decarboxylase antizyme 2): ISO PMID:21849468
- Oaz1 (ornithine decarboxylase antizyme 1): ISO PMID:21849468

Further genes annotated to more specific terms (2):
- Mat2a (methionine adenosyltransferase 2A)
- Mat2b (methionine adenosyltransferase 2 non-catalytic beta subunit)
